Galactose metabolism in Pseudooceanicola spongiae

Class: Carbohydrate metabolism. Proteins placed by automatic annotation (unreviewed entries).

Member: UDP-glucose 4-epimerase (EC 5.1.3.2). Genes: galE (F3W81_15410, A0A7L9WNX3)
  UDP-alpha-D-glucose = UDP-alpha-D-galactose [RHEA:22168]
